Nitrogen metabolism in Vibrio ziniensis
Subsystem of 2711221.3 (emmamglass/ProbioticsAndWomensHealth), a genome-scale metabolic model of Vibrio ziniensis. It holds 8 reactions and 26 genes.
The model file names no subsystems; reactions are grouped by the subsystem or pathway that their identifiers have in BiGG, VMH, KEGG or MetaCyc, so a group may be only a fragment of its pathway.
Identifiers like pat:Patl_0189 are KEGG genes, often of other species, which seem to stand in for this genome's matching genes.

1. Nitrile aminohydrolase, EC 3.5.5.1, 3.5.5.2, 3.5.5.5
   R-CN + 2 H2O ⇌ Carboxylic acid + NH3  (cytosol)
   Genes: pat:Patl_0189

2. ATP:carbamate phosphotransferase, EC 2.7.2.2
   Carbamate + ATP ⇌ ADP + Carbamoylphosphate  (cytosol)
   Genes: vfl:AL536_17800 or vfl:AL536_17795 or haxi:HAALTHF_04080n

3. ethylnitronate:oxygen 2-oxidoreductase (nitrite-forming), EC 1.13.12.16
   Ethylnitronate + O2 + H+ + FMNH2 ⇌ H2O + FMN + Acetaldehyde + Nitrite  (cytosol)
   Genes: amij:EQM06_11510 or bao:BAMF_2926

4. ammonia:ferricytochrome-c oxidoreductase, EC 1.7.2.2
   2 H2O + NH3 + 6 Cytochrome c3+ ⇌ Nitrite + 7 H+ + 6 Cytochrome c2+  (cytosol)
   Genes: prag:EKN56_20175 or lip:LI1001 or cyo:CD187_22175 or pft:JBW_00800

5. ammonium-hydroxide:NADP+ oxidoreductase, EC 1.7.1.4
   3 NADH + 4 H+ + Nitrite → NH4OH + H2O + 3 NAD  (cytosol)
   Genes: vfl:AL536_11880 or aprs:BI364_15200 or vpk:M636_04310 or gaa:HX109_10455 or vfl:AL536_11875 or vpf:M634_22840 or cmw:AFK63_07300 or sacg:FDZ84_31850

6. Nitrite Reductase (No-Forming), EC 1.7.2.1
   H+ + Nitrite + Cytochrome c2+ ⇌ NO + H2O + Cytochrome c3+  (cytosol)
   Genes: put:PT7_3282

7. Nitric-Oxide:Oxidized Azurin Oxidoreductase, EC 1.7.2.1
   Oxidized azurin + H2O + NO ⇌ Reduced azurin + H+ + Nitrite  (cytosol)
   Genes: put:PT7_3282

8. reduced ferredoxin:dinitrogen oxidoreductase (ATP-hydrolysing), EC 1.18.6.1
   N2 + 16 H2O + 16 ATP + 8 Reducedferredoxin ⇌ H2 + 16 ADP + 16 Phosphate + 2 NH3 + 6 H+ + 8 Oxidizedferredoxin  (cytosol)
   Genes: ttm:Tthe_1864 or vna:PN96_19190 or vas:GT360_06310 or metf:CFE53_03355 or vna:PN96_19195 or clc:Calla_1193 or mvn:Mevan_1152